Organism: Nonomuraea phyllanthi. Proteins placed by automatic annotation (unreviewed entries).

Other members. Genes: FH608_025925 (A0A5C4W6H9)

Pathway: L-ascorbate biosynthesis (cofactor biosynthesis) in Nonomuraea phyllanthi.
